Organism: Dyadobacter psychrotolerans. Proteins placed by automatic annotation (unreviewed entries).

Sub-pathway: sulfite from sulfate
Step 2 of 3: adenylyl-sulfate kinase (EC 2.7.1.25). Genes: cysC (E0F88_08255, A0A4R5DPH8)
  adenosine 5'-phosphosulfate + ATP = 3'-phosphoadenylyl sulfate + ADP + H(+) [RHEA:24152]

Pathway: hydrogen sulfide biosynthesis (sulfur metabolism) in Dyadobacter psychrotolerans.
